# Protein homeostasis > ubiquitin-proteasome system > ubiquitin-fold protein deconjugation > RUB deconjugation > COP9 signalosome complex > component CSN3

Organism: Oropetium thomaeum
Source: MapMan bin assignment (PLAZA 5.0)

Genes assigned to this bin (1):
- Ot_Chr9_g13774

Identifier: 19.2.3.3.1.3
Parent bin: Protein homeostasis > ubiquitin-proteasome system > ubiquitin-fold protein deconjugation > RUB deconjugation > COP9 signalosome complex
